Polypeptide chain elongation in Corynebacterium testudinoris

Class: Protein biosynthesis. Proteins placed by automatic annotation (unreviewed entries).

Other members. Genes: efp (CTEST_07270, A0A0G3H665)
